Organism: Abyssicoccus albus. Proteins placed by automatic annotation (unreviewed entries).

Sub-pathway: nicotinate D-ribonucleotide from nicotinate
Step 1 of 1: nicotinate phosphoribosyltransferase (EC 6.3.4.21). Genes: EDD62_1516 (A0A3N5CDK6)
  5-phospho-alpha-D-ribose 1-diphosphate + nicotinate + ATP + H2O = nicotinate beta-D-ribonucleotide + ADP + phosphate + diphosphate [RHEA:36163]

Sub-pathway: deamido-NAD(+) from nicotinate D-ribonucleotide
Step 1 of 1: nicotinate-nucleotide adenylyltransferase (EC 2.7.7.18). Genes: nadD (EDD62_0804, A0A3N5CDD2)
  nicotinate beta-D-ribonucleotide + ATP + H(+) = deamido-NAD(+) + diphosphate [RHEA:22860]

Sub-pathway: NAD(+) from deamido-NAD(+) (ammonia route)
Step 1 of 1: NAD(+) synthase (EC 6.3.1.5). Genes: nadE (EDD62_1515, A0A1Q1G0B3)
  deamido-NAD(+) + NH4(+) + ATP = AMP + diphosphate + NAD(+) + H(+) [RHEA:21188]

Pathway: NAD(+) biosynthesis (cofactor biosynthesis) in Abyssicoccus albus.
